Phospholipid biosynthesis in Chania multitudinisentens RB-25

Genome GCF_000520015.2 (Gammaproteobacteria); 8 of 8 orthologous groups present.

- PlsB, Glycerol-3-phosphate O-acyltransferase (COG2937; EC 2.3.1.15): Z042_RS06380 (WP_024913339.1, 821 aa)
  sn-glycerol 3-phosphate + an acyl-CoA = a 1-acyl-sn-glycero-3-phosphate + CoA
- PlsC, 1-acyl-sn-glycerol-3-phosphate acyltransferase (COG0204; EC 2.3.1.51): Z042_RS03950 (WP_024912899.1, 213 aa), Z042_RS04290 (WP_024913539.1, 298 aa), Z042_RS07785 (WP_024911283.1, 244 aa), Z042_RS09625 (WP_024910106.1, 717 aa)
  a 1-acyl-sn-glycero-3-phosphate + an acyl-CoA = a 1,2-diacyl-sn-glycero-3-phosphate + CoA
- CdsA, CDP-diglyceride synthetase (COG0575; EC 2.7.7.41): Z042_RS09905 (WP_024910159.1, 282 aa)
  a 1,2-diacyl-sn-glycero-3-phosphate + CTP + H(+) = a CDP-1,2-diacyl-sn-glycerol + diphosphate
- Cls, Phosphatidylserine/phosphatidylglycerophosphate/cardiolipin synthase (COG1502; EC 2.7.8.8): Z042_RS10060 (WP_024912210.1, 451 aa), Z042_RS15285 (WP_024910814.1, 486 aa)
  a CDP-1,2-diacyl-sn-glycerol + L-serine = a 1,2-diacyl-sn-glycero-3-phospho-L-serine + CMP + H(+)
- Psd, Phosphatidylserine decarboxylase (COG0688; EC 4.1.1.65): Z042_RS01575 (WP_024910576.1, 298 aa)
  a 1,2-diacyl-sn-glycero-3-phospho-L-serine + H(+) = a 1,2-diacyl-sn-glycero-3-phosphoethanolamine + CO2
- PgsA, Phosphatidylglycerophosphate synthase (COG0558; EC 2.7.8.5): Z042_RS03940 (WP_024912897.1, 201 aa), Z042_RS14050 (WP_024911050.1, 182 aa)
  a CDP-1,2-diacyl-sn-glycerol + sn-glycerol 3-phosphate = a 1,2-diacyl-sn-glycero-3-phospho-(1'-sn-glycero-3'-phosphate) + CMP + H(+)
- PgpA, Phosphatidylglycerophosphatase A (COG1267; EC 3.1.3.27): Z042_RS21845 (WP_024913861.1, 162 aa)
  a 1,2-diacyl-sn-glycero-3-phospho-(1'-sn-glycero-3'-phosphate) + H2O = a 1,2-diacyl-sn-glycero-3-phospho-(1'-sn-glycerol) + phosphate
- PgpB, Membrane-associated phospholipid phosphatase (COG0671; EC 3.1.3.27): Z042_RS03960 (WP_037406699.1, 428 aa), Z042_RS13435 (WP_024913571.1, 238 aa), Z042_RS15440 (WP_024910786.1, 254 aa), Z042_RS19190 (WP_024911858.1, 201 aa), Z042_RS23880 (WP_024912113.1, 1011 aa), Z042_RS24580 (WP_024914061.1, 151 aa)
  a 1,2-diacyl-sn-glycero-3-phospho-(1'-sn-glycero-3'-phosphate) + H2O = a 1,2-diacyl-sn-glycero-3-phospho-(1'-sn-glycerol) + phosphate
